One subsystem of EMBL GEMs Salinimicrobium xinjiangense DSM 19287, a genome-scale metabolic model of Salinimicrobium xinjiangense DSM 19287: 5 reactions and 2 genes.
The model file names no subsystems; reactions are grouped by the subsystem or pathway that their identifiers have in BiGG, VMH, KEGG or MetaCyc, so a group may be only a fragment of its pathway.

- H2O + 2-Methylprop-2-enoyl-CoA -> (S)-3-Hydroxyisobutyryl-CoA in the cytosol. 3-hydroxyacyl-CoA dehydratase (3-hydroxyisobutyryl-CoA) (mitochondria) (EC 4.2.1.17), no gene assigned.
- H2O + Trans-2-Methylbut-2-enoyl-CoA <-> (S)-3-Hydroxy-2-methylbutyryl-CoA in the cytosol. 2 Methylprop 2 enoyl CoA  2 Methylbut 2 enoyl CoA (EC 4.2.1.17), no gene assigned.
- Nicotinamide adenine dinucleotide + (S)-3-Hydroxy-2-methylbutyryl-CoA <-> H+ + Nicotinamide adenine dinucleotide - reduced + 2-Methyl-3-acetoacetyl-CoA in the cytosol. 3 hydroxyacyl CoA dehydrogenase  2 Methylacetoacetyl CoA (EC 1.1.1.35), encoded by WP_029036582.1.
- Coenzyme A + 2-Methyl-3-acetoacetyl-CoA -> Acetyl-CoA + Propanoyl-CoA in the cytosol. 2-Methylacetyl-CoA thiolase (EC 2.3.1.9), encoded by WP_029036584.1.
- (S)-3-Methyl-2-oxopentanoate + Coenzyme A + Nicotinamide adenine dinucleotide -> CO2 + Nicotinamide adenine dinucleotide - reduced + 2-Methylbutanoyl-CoA in the cytosol. 2-oxoisovalerate dehydrogenase (acylating; 3-methyl-2-oxopentanoate) (EC 1.2.1.25), no gene assigned.

Subsystem: Valine, leucine and isoleucine degradation